methylsalicylate degradation

Organism: Anacardium occidentale
Source: CashewCyc enzyme list, placed on PMN pathways by enzyme name (computationally predicted pathway/genome database)

Identifier: PWY18C3-24
Pathway class: Metabolic Clusters; Phenylpropanoid Derivative Degradation
Linked pathways: methylsalicylate -> methylsalicylate biosynthesis
Expected taxonomic range: Magnoliopsida
Expected taxonomic range: Magnoliopsida
References: PMID 2088175, 11459065, 7858199, 17746925, 9489012, 12297650, 18631626, 8758979, 8624439, 17108957, 15337097, 17834449, 12837250, 22785561, 22699612, 19820324, 21535470, 25584724, 27303403, 20687805, 19131332, 17916738, 14673096, 12223676, 15668381, 20621100

Summary (from the reference record of this pathway):
The conversion of methylsalicylate to salicylate is part of the systemic acquired resistance (SAR) in plants. Plant defense is based on the interaction between pathogen and host on the molecular level, often referred to as gene-for-gene interaction [PMID 2088175] which elicits a response such as ion flux changes, increased production of reactive oxygen species (ROS) or the release/production of salicylate, nitric oxide and increased expression of pathogen related (PR) genes [PMID 11459065]. The hydroxybenzoate salicylate has been recognized as a stress hormone that functions as a signal in the SAR pathway in plants [PMID 7858199]. It has been proposed to be involved in the activation of plant defensive actions at both the infection as well as distal, uninfected sites, hence acting systemically. Plants attacked by pathogens often accumulate high amounts of salicylate [PMID 17746925]. Salicylate can be metabolized in plants in various ways and may occur as a methylated [PMID 9489012] (see methylsalicylate biosynthesis) or glucose conjugated compound [PMID 12297650] (compare also with phenylpropanoid volatiles glycoconjugation (tomato)). The expression of pathogen related (PR) genes in tobacco when infected with the tobacco mosaic virus (TMV) is similar to PR gene expressions after treatment with exogenous salicylate [PMID 18631626]. At the same time levels of methylsalicylate rise up in response to pathogen invasion. Aside from pathogen infections systemic acquired resistance (SAR) has been reported to be induced by a number of chemicals such as the above mentioned salicylate but also the synthetic compound acibenzolar-S-methyl [PMID 8758979] and at least for local resistance 2,2,2,2'-tetra-fluoroacetophenone [PMID 20687805, 19131332]. The former is widely used in agriculture because of its low toxicological impact on plants compared to commercially used pesticides [PMID 8624439]. The plant immune system is fine-tuned to attacks of pathogens and may respond directly or indirectly in various ways, for instance in form of a hypersensitive response (HR) [PMID 17108957]. There are still many open questions regarding the SAR immune response in plants but a clearer picture of the process has been obtained over the last years (reviewed in [PMID 7858199]). Although salicylate has been reported to be involved in many developmental processes in plants including thermogenesis [PMID 17834449] and stresses of biotic or abiotic nature the main focus of research was upon its role in plant immune responses and respective signaling pathways. The mechanism through which salicylate operates in the SAR immune response appears to be via methylsalicylate, which functions as a mobile signal in the phloem [PMID 17916738] and is re-converted to salicylate at the target issues by the action of the methylsalicylate esterase. The released salicylate then initiates the SAR response and induces the expression of NPR genes [PMID 15337097]. The latter, particularly NPR1 might be induced via redox changes [PMID 12837250] and has also been shown to interact with other NPR genes [PMID 22785561, 22699612]. However, not all immune responses in plants are upregulated in the same way. Some defense related pathways are responsive to salicylate but independent of NPR1 [PMID 19820324, 21535470]. Consequently, salicylate may not act as an receptor in the traditional sense but through many targets in various developmental processes related to biochemistry, physiology and pathology in plants and animals ([PMID 14673096, 25584724] and summarized in [PMID 27303403]). The purified methylsalicylate esterase from Nicotiana tabacum (SABP2) [PMID 12223676] was studied with respect to local and systemic resistance against the tobacco mosaic virus (TMV) [PMID 14673096]. Biochemical and structural research of the protein revealed the high affinity towards salicylate which allows the regulation of the enzyme at distal, unaffected tissues. The catalytic triad characteristic for the α/β hydrolase superfamily (Ser-81, His-238, and Asp-210) was present in SABP2 with Ser-81 being determined as essential for esterase activity [PMID 15668381]. The SABP2 encoded protein was shown to also catalyze the conversion of acibenzolar-S-methyl to acibenzolar. Interestingly, SABP2 silenced plants treated with acibenzolar-S-methyl (ASM) were unable to induce the expression of pathogenesis related (PR) genes, especially PR-1 whereas the same plants treated with the esterase product, i.e. acibenzolar elicit a SAR response. This indicates that the SABP2 encoded methylsalicylate esterase does not act as receptor in the SAR immune response but rather as a biochemical mediator in the SAR signaling pathway [PMID 20621100]. In contrast to tobacco which has very low concentrations of salicylate in non-induced tissues, potato (Solanum tuberosum) contains naturally rather high amounts of salicylate. Nevertheless, the methylsalicyl esterase (MES1) characterized from potato exhibited not only comparable biochemical properties but also, via its catalyzed reaction to form salicylate from methylsalicylate, elicited corresponding immune responses in this plant. In general, silencing of MES1 in Solanum tuberosum resulted in a different SAR, increased the level of methylsalicylate at induced leaves under concurrent decreased levels of salicylate at distal, untreated tissues and diminished the expression of pathogen-related (PR) genes, e.g. PR-1 [PMID 20687805].

Reactions in order:
1. methylsalicylate + H2O => H+ + salicylate + methanol (EC 3.1.1.1; RXNQT-4366)
   enzyme: methylsalicylate esterase, encoded by Anaoc.0017s0338, Anaoc.0017s0340, Anaoc.0001s0886, Anaoc.0001s0885
2. acibenzolar-S-methyl + H2O => acibenzolar + methanol (EC 3.1.1.1; RXN18C3-61)
   no enzyme is linked to this step in the database

Genes (4): Anaoc.0017s0338, Anaoc.0017s0340, Anaoc.0001s0886, Anaoc.0001s0885
